Biosynthesis of antibiotics in Saccharomyces eubayanus (part 3 of 3)
Subsystem of ecModel (Yeast-Species-GEMs, ec_Saccharomyces_eubayanus_GEM), a genome-scale metabolic model of Saccharomyces eubayanus. It holds 493 reactions and 199 genes.

331. valine transaminase, mitochondiral (reversible) (arm) (arm_r_1088_REV)
   3-methyl-2-oxobutanoate + L-glutamate => pmet_r_1088_REV  (mitochondrion)
   Genes: A0A0L8RIJ8_SACEU or A0A0L8RHA7_SACEU

332. valine transaminase, mitochondiral (reversible) (No1) (r_1088_REVNo1)
   2.584e-07 prot_A0A0L8RIJ8 [cytoplasm] + pmet_r_1088_REV [mitochondrion] => 2-oxoglutarate [mitochondrion] + L-valine [mitochondrion]
   Genes: A0A0L8RIJ8_SACEU

333. valine transaminase, mitochondiral (reversible) (No2) (r_1088_REVNo2)
   2.584e-07 prot_A0A0L8RHA7 [cytoplasm] + pmet_r_1088_REV [mitochondrion] => 2-oxoglutarate [mitochondrion] + L-valine [mitochondrion]
   Genes: A0A0L8RHA7_SACEU

334. N-acteylglutamate synthase (arm) (arm_r_0761)
   acetyl-CoA + L-glutamate => pmet_r_0761  (mitochondrion)
   Genes: A0A0L8RGI0_SACEU or A0A0L8RD81_SACEU

335. N-acteylglutamate synthase (No1) (r_0761No1)
   pmet_r_0761 [mitochondrion] + 1.1273e-06 prot_A0A0L8RGI0 [cytoplasm] => CoA [mitochondrion] + H+ [mitochondrion] + N-acetyl-L-glutamate [mitochondrion]
   Genes: A0A0L8RGI0_SACEU

336. acetylglutamate kinase (r_0115), EC 1.2.1.38, 2.7.2.8
   ATP + N-acetyl-L-glutamate => ADP + N-acetyl-L-gamma-glutamyl phosphate  (mitochondrion)
   Genes: A0A0L8RKI9_SACEU

337. N-acetyl-g-glutamyl-phosphate reductase (r_0759), EC 1.2.1.38, 2.7.2.8
   H+ + N-acetyl-L-gamma-glutamyl phosphate + NADPH => 2-acetamido-5-oxopentanoate + NADP(+) + phosphate  (mitochondrion)
   Genes: A0A0L8RKI9_SACEU

338. aldehyde dehydrogenase (acetylaldehyde, NADP) (r_0175), EC 1.2.1.5
   acetaldehyde + H2O + NADP(+) => acetate + 2 H+ + NADPH  (mitochondrion)
   Genes: A0A0L8R9Z8_SACEU or A0A0L8RBL6_SACEU or A0A0L8RKK9_SACEU

339. aldehyde dehydrogenase (indole-3-acetaldehyde, NADP) (r_0178), EC 1.2.1.5
   H2O + indol-3-ylacetaldehyde + NADP(+) => 2 H+ + indole-3-acetate + NADPH  (mitochondrion)
   Genes: A0A0L8R9Z8_SACEU or A0A0L8RBL6_SACEU or A0A0L8RKK9_SACEU

340. isocitrate dehydrogenase (arm) (arm_r_2131)
   isocitrate + NADP(+) => pmet_r_2131  (mitochondrion)
   Genes: A0A0L8RER2_SACEU or A0A0L8RD82_SACEU or A0A0L8RMC1_SACEU

341. isocitrate dehydrogenase (No1) (r_2131No1)
   4.7646e-06 prot_A0A0L8RER2 [cytoplasm] + pmet_r_2131 [mitochondrion] => 2-oxoglutarate [mitochondrion] + CO2 [mitochondrion] + NADPH [mitochondrion]
   Genes: A0A0L8RER2_SACEU

342. isocitrate dehydrogenase (No2) (r_2131No2)
   4.7646e-06 prot_A0A0L8RD82 [cytoplasm] + pmet_r_2131 [mitochondrion] => 2-oxoglutarate [mitochondrion] + CO2 [mitochondrion] + NADPH [mitochondrion]
   Genes: A0A0L8RD82_SACEU

343. isocitrate dehydrogenase (No3) (r_2131No3)
   4.7646e-06 prot_A0A0L8RMC1 [cytoplasm] + pmet_r_2131 [mitochondrion] => 2-oxoglutarate [mitochondrion] + CO2 [mitochondrion] + NADPH [mitochondrion]
   Genes: A0A0L8RMC1_SACEU

344. N-acteylglutamate synthase (reversible) (arm) (arm_r_0761_REV)
   CoA + H+ + N-acetyl-L-glutamate => pmet_r_0761_REV  (mitochondrion)
   Genes: A0A0L8RGI0_SACEU or A0A0L8RD81_SACEU

345. N-acteylglutamate synthase (reversible) (No1) (r_0761_REVNo1)
   1.1273e-06 prot_A0A0L8RGI0 [cytoplasm] + pmet_r_0761_REV [mitochondrion] => acetyl-CoA [mitochondrion] + L-glutamate [mitochondrion]
   Genes: A0A0L8RGI0_SACEU

346. hydroxymethylglutaryl CoA synthase (No1) (r_0560No1)
   acetoacetyl-CoA [mitochondrion] + acetyl-CoA [mitochondrion] + H2O [mitochondrion] + 0.0041646 prot_A0A0L8RCR8 [cytoplasm] => 3-hydroxy-3-methylglutaryl-CoA [mitochondrion] + CoA [mitochondrion] + H+ [mitochondrion]
   Genes: A0A0L8RCR8_SACEU

347. ornithine transacetylase (No1) (r_0818No1)
   L-glutamate [mitochondrion] + N(2)-acetyl-L-ornithine [mitochondrion] + 1.1273e-06 prot_A0A0L8RD81 [cytoplasm] => N-acetyl-L-glutamate [mitochondrion] + ornithine [mitochondrion]
   Genes: A0A0L8RD81_SACEU

348. N-acteylglutamate synthase (reversible) (No2) (r_0761_REVNo2)
   1.1273e-06 prot_A0A0L8RD81 [cytoplasm] + pmet_r_0761_REV [mitochondrion] => acetyl-CoA [mitochondrion] + L-glutamate [mitochondrion]
   Genes: A0A0L8RD81_SACEU

349. N-acteylglutamate synthase (No2) (r_0761No2)
   pmet_r_0761 [mitochondrion] + 1.1273e-06 prot_A0A0L8RD81 [cytoplasm] => CoA [mitochondrion] + H+ [mitochondrion] + N-acetyl-L-glutamate [mitochondrion]
   Genes: A0A0L8RD81_SACEU

350. valine transaminase, mitochondiral (No2) (r_1088No2)
   2.2474e-07 prot_A0A0L8RHA7 [cytoplasm] + pmet_r_1088 [mitochondrion] => 3-methyl-2-oxobutanoate [mitochondrion] + L-glutamate [mitochondrion]
   Genes: A0A0L8RHA7_SACEU

351. malate dehydrogenase (reversible) (No1) (r_0713_REVNo1)
   H+ [mitochondrion] + NADH [mitochondrion] + oxaloacetate [mitochondrion] + 6.101e-08 prot_A0A0L8RFN6 [cytoplasm] => (S)-malate [mitochondrion] + NAD [mitochondrion]
   Genes: A0A0L8RFN6_SACEU

352. succinate dehydrogenase (ubiquinone-6) (No2) (r_1021No2)
   pmet_r_1021 [mitochondrion] + 1.6633e-06 prot_A0A0L8RE24 [cytoplasm] + 1.6633e-06 prot_A0A0L8RGK6 [cytoplasm] + 1.6633e-06 prot_A0A0L8RNK5 [cytoplasm] + 1.6633e-06 prot_A0A0L8RFI9 [cytoplasm] => fumarate [mitochondrion] + ubiquinol-6 [mitochondrion]
   Genes: A0A0L8RNK5_SACEU and A0A0L8RGK6_SACEU and A0A0L8RFI9_SACEU and A0A0L8RE24_SACEU

353. succinate dehydrogenase (ubiquinone-6) (No3) (r_1021No3)
   pmet_r_1021 [mitochondrion] + 1.6633e-06 prot_A0A0L8RDD6 [cytoplasm] + 1.6633e-06 prot_A0A0L8RE24 [cytoplasm] + 1.6633e-06 prot_A0A0L8RGK6 [cytoplasm] + 1.6633e-06 prot_A0A0L8REJ8 [cytoplasm] => fumarate [mitochondrion] + ubiquinol-6 [mitochondrion]
   Genes: A0A0L8RNK5_SACEU and A0A0L8RGK6_SACEU and A0A0L8RDD6_SACEU and A0A0L8RE24_SACEU

354. succinate dehydrogenase (ubiquinone-6) (No4) (r_1021No4)
   pmet_r_1021 [mitochondrion] + 1.6633e-06 prot_A0A0L8RE24 [cytoplasm] + 1.6633e-06 prot_A0A0L8RGK6 [cytoplasm] + 1.6633e-06 prot_A0A0L8RFI9 [cytoplasm] + 1.6633e-06 prot_A0A0L8REJ8 [cytoplasm] => fumarate [mitochondrion] + ubiquinol-6 [mitochondrion]
   Genes: A0A0L8RNK5_SACEU and A0A0L8RGK6_SACEU and A0A0L8RFI9_SACEU and A0A0L8RE24_SACEU

355. leucine transaminase (reversible) (No2) (r_0700_REVNo2)
   2.584e-07 prot_A0A0L8RHA7 [cytoplasm] + pmet_r_0700_REV [mitochondrion] => 2-oxoglutarate [mitochondrion] + L-leucine [mitochondrion]
   Genes: A0A0L8RHA7_SACEU

356. leucine transaminase (No2) (r_0700No2)
   3.0933e-07 prot_A0A0L8RHA7 [cytoplasm] + pmet_r_0700 [mitochondrion] => 4-methyl-2-oxopentanoate [mitochondrion] + L-glutamate [mitochondrion]
   Genes: A0A0L8RHA7_SACEU

357. isoleucine transaminase (reversible) (No2) (r_0664_REVNo2)
   2.584e-07 prot_A0A0L8RHA7 [cytoplasm] + pmet_r_0664_REV [mitochondrion] => 2-oxoglutarate [mitochondrion] + L-isoleucine [mitochondrion]
   Genes: A0A0L8RHA7_SACEU

358. isoleucine transaminase (No2) (r_0664No2)
   2.584e-07 prot_A0A0L8RHA7 [cytoplasm] + pmet_r_0664 [mitochondrion] => (S)-3-methyl-2-oxopentanoate [mitochondrion] + L-glutamate [mitochondrion]
   Genes: A0A0L8RHA7_SACEU

359. cis-aconitate(3-) to isocitrate (reversible) (arm) (arm_r_0280_REV)
   isocitrate => pmet_r_0280_REV  (mitochondrion)
   Genes: A0A0L8REX6_SACEU or A0A0L8RGC2_SACEU

360. cis-aconitate(3-) to isocitrate (reversible) (No1) (r_0280_REVNo1)
   1.382e-10 prot_A0A0L8REX6 [cytoplasm] + pmet_r_0280_REV [mitochondrion] => cis-aconitate [mitochondrion] + H2O [mitochondrion]
   Genes: A0A0L8REX6_SACEU

361. citrate to cis-aconitate(3-) (reversible) (arm) (arm_r_0302_REV)
   cis-aconitate + H2O => pmet_r_0302_REV  (mitochondrion)
   Genes: A0A0L8REX6_SACEU or A0A0L8RGC2_SACEU

362. citrate to cis-aconitate(3-) (reversible) (No1) (r_0302_REVNo1)
   1.382e-10 prot_A0A0L8REX6 [cytoplasm] + pmet_r_0302_REV [mitochondrion] => citrate [mitochondrion]
   Genes: A0A0L8REX6_SACEU

363. citrate to cis-aconitate(3-) (reversible) (No2) (r_0302_REVNo2)
   1.382e-10 prot_A0A0L8RGC2 [cytoplasm] + pmet_r_0302_REV [mitochondrion] => citrate [mitochondrion]
   Genes: A0A0L8RGC2_SACEU

364. cis-aconitate(3-) to isocitrate (reversible) (No2) (r_0280_REVNo2)
   1.382e-10 prot_A0A0L8RGC2 [cytoplasm] + pmet_r_0280_REV [mitochondrion] => cis-aconitate [mitochondrion] + H2O [mitochondrion]
   Genes: A0A0L8RGC2_SACEU

365. cis-aconitate(3-) to isocitrate (No2) (r_0280No2)
   pmet_r_0280 [mitochondrion] + 1.382e-10 prot_A0A0L8RGC2 [cytoplasm] => isocitrate [mitochondrion]
   Genes: A0A0L8RGC2_SACEU

366. citrate to cis-aconitate(3-) (No2) (r_0302No2)
   1.382e-10 prot_A0A0L8RGC2 [cytoplasm] + pmet_r_0302 [mitochondrion] => cis-aconitate [mitochondrion] + H2O [mitochondrion]
   Genes: A0A0L8RGC2_SACEU

367. acetyl-CoA synthetase (No2) (r_0113No2)
   4.1708e-06 prot_A0A0L8RF76 [cytoplasm] + pmet_r_0113 [mitochondrion] => acetyl-CoA [mitochondrion] + AMP [mitochondrion] + diphosphate [mitochondrion]
   Genes: A0A0L8RF76_SACEU

368. aldehyde dehydrogenase (indole-3-acetaldehyde, NAD) (r_0176), EC 1.2.1.5
   H2O + indol-3-ylacetaldehyde + NAD => 2 H+ + indole-3-acetate + NADH  (mitochondrion)
   Genes: A0A0L8R9Z8_SACEU or A0A0L8RBL6_SACEU or A0A0L8RKK9_SACEU

369. aldehyde dehydrogenase (isoamyl alcohol, NAD) (r_0180), EC 1.1.1.1
   3-methylbutanal + H+ + NADH => isoamylol + NAD  (mitochondrion)
   Genes: A0A0L8RHR5_SACEU or A0A0L8RHR5_SACEU or A0A0L8RMS4_SACEU or A0A0L8RDA2_SACEU or A0A0L8RKY0_SACEU

370. aldehyde dehydrogenase (isobutyl alcohol, NAD) (r_0183), EC 1.1.1.1
   H+ + isobutyraldehyde + NADH => isobutanol + NAD  (mitochondrion)
   Genes: A0A0L8RHR5_SACEU or A0A0L8RHR5_SACEU or A0A0L8RMS4_SACEU or A0A0L8RDA2_SACEU or A0A0L8RKY0_SACEU

371. aldehyde dehydrogenase (tryptophol, NAD) (r_0187), EC 1.1.1.1
   H+ + indol-3-ylacetaldehyde + NADH => NAD + tryptophol  (mitochondrion)
   Genes: A0A0L8RHR5_SACEU or A0A0L8RHR5_SACEU or A0A0L8RMS4_SACEU or A0A0L8RDA2_SACEU or A0A0L8RKY0_SACEU

372. Aminobutyraldehyde dehydrogenase (r_0201), EC 1.2.1.5
   4-aminobutanal + H2O + NAD => gamma-aminobutyrate + 2 H+ + NADH  (mitochondrion)
   Genes: A0A0L8R9Z8_SACEU or A0A0L8RBL6_SACEU or A0A0L8RKK9_SACEU

373. C-s24 sterol reductase (r_0244), EC 1.3.1.71
   ergosta-5,7,22,24(28)-tetraen-3beta-ol + H+ + NADPH => ergosterol + NADP(+)  (endoplasmic reticulum)
   Genes: A0A0L8RJ03_SACEU

374. cysteine synthase (r_0312), EC 2.5.1.47, 2.5.1.49
   hydrogen sulfide + O-acetyl-L-serine => acetate + H+ + L-cysteine  (cytoplasm)
   Genes: A0A0L8REW1_SACEU

375. L-allo-threonine aldolase (r_0675), EC 4.1.2.48
   L-allothreonine => acetaldehyde + L-glycine  (cytoplasm)
   Genes: A0A0L8RK91_SACEU

376. L-threonine deaminase (r_0692), EC 4.3.1.17, 4.3.1.19
   L-threonine => 2-oxobutanoate + ammonium  (cytoplasm)
   Genes: Saccharomyces_eubayanus@Seq_811

377. L-threonine deaminase (r_0693), EC 4.3.1.19
   L-threonine => 2-oxobutanoate + ammonium  (mitochondrion)
   Genes: A0A0L8RLL0_SACEU

378. 2-aceto-2-hydroxybutanoate synthase (arm) (arm_r_0016)
   2-oxobutanoate + H+ + pyruvate => pmet_r_0016  (mitochondrion)
   Genes: (A0A0L8RMZ9_SACEU and A0A0L8RDY9_SACEU) or A0A0L8RDY9_SACEU

379. 2-aceto-2-hydroxybutanoate synthase (No1) (r_0016No1)
   pmet_r_0016 [mitochondrion] + 1.7253e-05 prot_A0A0L8RDY9 [cytoplasm] + 1.7253e-05 prot_A0A0L8RMZ9 [cytoplasm] => (S)-2-acetyl-2-hydroxybutanoate [mitochondrion] + CO2 [mitochondrion]
   Genes: A0A0L8RMZ9_SACEU and A0A0L8RDY9_SACEU

380. ketol-acid reductoisomerase (2-aceto-2-hydroxybutanoate) (No1) (r_0669No1)
   (S)-2-acetyl-2-hydroxybutanoate [mitochondrion] + H+ [mitochondrion] + NADPH [mitochondrion] + 0.00039683 prot_A0A0L8RF71 [cytoplasm] => (2R,3R)-2,3-dihydroxy-3-methylpentanoate [mitochondrion] + NADP(+) [mitochondrion]
   Genes: A0A0L8RF71_SACEU

381. dihydroxy-acid dehydratase (2,3-dihydroxy-3-methylpentanoate) (r_0353), EC 4.2.1.9
   (2R,3R)-2,3-dihydroxy-3-methylpentanoate => (S)-3-methyl-2-oxopentanoate + H2O  (mitochondrion)
   Genes: A0A0L8RGQ5_SACEU

382. 2-aceto-2-hydroxybutanoate synthase (No2) (r_0016No2)
   pmet_r_0016 [mitochondrion] + 1.7253e-05 prot_A0A0L8RDY9 [cytoplasm] => (S)-2-acetyl-2-hydroxybutanoate [mitochondrion] + CO2 [mitochondrion]
   Genes: A0A0L8RDY9_SACEU

383. lanosterol synthase (r_0698), EC 5.4.99.7
   (S)-2,3-epoxysqualene => lanosterol  (cytoplasm)
   Genes: A0A0L8RJ09_SACEU

384. cytochrome P450 lanosterol 14-alpha-demethylase (NADP) (No1) (r_0317No1)
   2 H+ + lanosterol + 3 NADPH + 3 oxygen + 8.1699e-05 prot_A0A0L8RBD7 + 8.1699e-05 prot_A0A0L8RI31 => 4,4-dimethyl-5alpha-cholesta-8,14,24-trien-3beta-ol + formate + 4 H2O + 3 NADP(+)  (cytoplasm)
   Genes: A0A0L8RBD7_SACEU and A0A0L8RI31_SACEU

385. C-14 sterol reductase (r_0231), EC 1.3.1.70
   4,4-dimethyl-5alpha-cholesta-8,14,24-trien-3beta-ol + H+ + NADPH => 14-demethyllanosterol + NADP(+)  (cytoplasm)
   Genes: A0A0L8RBT3_SACEU

386. C-4 sterol methyl oxidase (4,4-dimethylzymosterol) (r_0241), EC 1.14.13.72
   14-demethyllanosterol + 3 H+ + 3 NADPH + 3 oxygen => 4beta-methylzymosterol-4alpha-carboxylic acid + 4 H2O + 3 NADP(+)  (cytoplasm)
   Genes: A0A0L8RJD9_SACEU

387. C-3 sterol dehydrogenase (4-methylzymosterol) (r_0235), EC 1.1.1.170
   4beta-methylzymosterol-4alpha-carboxylic acid + NAD => 3-dehydro-4-methylzymosterol + CO2 + H+ + NADH  (cytoplasm)
   Genes: A0A0L8RJ83_SACEU

388. C-3 sterol keto reductase (4-methylzymosterol) (r_0236), EC 1.1.1.270
   3-dehydro-4-methylzymosterol + H+ + NADPH => 4alpha-methylzymosterol + NADP(+)  (cytoplasm)
   Genes: A0A0L8RF24_SACEU

389. C-4 methyl sterol oxidase (r_0238), EC 1.14.13.72
   4alpha-methylzymosterol + H+ + NADPH + oxygen => H2O + NADP(+) + zymosterol intermediate 1a  (cytoplasm)
   Genes: A0A0L8RJD9_SACEU

390. C-4 methyl sterol oxidase (r_0239), EC 1.14.13.72
   H+ + NADPH + oxygen + zymosterol intermediate 1a => 2 H2O + NADP(+) + zymosterol intermediate 1b  (cytoplasm)
   Genes: A0A0L8RJD9_SACEU

391. C-4 methyl sterol oxidase (r_0240), EC 1.14.13.72
   H+ + NADPH + oxygen + zymosterol intermediate 1b => H2O + NADP(+) + zymosterol intermediate 1c  (cytoplasm)
   Genes: A0A0L8RJD9_SACEU

392. squalene epoxidase (NAD) (r_1010), EC 1.14.14.17
   H+ + NADH + oxygen + squalene => (S)-2,3-epoxysqualene + H2O + NAD  (endoplasmic reticulum)
   Genes: A0A0L8RJN1_SACEU

393. squalene epoxidase (NADP) (r_1011), EC 1.14.14.17
   H+ + NADPH + oxygen + squalene => (S)-2,3-epoxysqualene + H2O + NADP(+)  (endoplasmic reticulum)
   Genes: A0A0L8RJN1_SACEU

394. threonine aldolase (r_1040), EC 4.1.2.48
   L-threonine => acetaldehyde + L-glycine  (cytoplasm)
   Genes: A0A0L8RK91_SACEU

395. 3-oxoacyl-ACP reductase (3-hydroxybutanoyl-ACP) (r_2145), EC 1.1.1.100
   H+ + NADPH + acetoacetyl-ACP => NADP(+) + 3-hydroxybutanoyl-ACP  (mitochondrion)
   Genes: A0A0L8RGE2_SACEU

396. 3-oxoacyl-ACP reductase (3-hydroxyhexanoyl-ACP) (r_2146), EC 1.1.1.100
   H+ + NADPH + 3-oxo-hexanoyl-ACP => NADP(+) + 3-hydroxyhexanoyl-ACP  (mitochondrion)
   Genes: A0A0L8RGE2_SACEU

397. 3-oxoacyl-ACP reductase (3-hydroxyoctanoyl-ACP) (r_2147), EC 1.1.1.100
   H+ + NADPH + 3-oxo-octanoyl-ACP => NADP(+) + 3-hydroxyoctanoyl-ACP  (mitochondrion)
   Genes: A0A0L8RGE2_SACEU

398. acetyl-CoA C-acyltransferase (acetyl-CoA) (r_2283), EC 2.3.1.16
   CoA + acetoacetyl-CoA => 2 acetyl-CoA  (peroxisome)
   Genes: A0A0L8RH01_SACEU

399. acetyl-CoA C-acyltransferase (butanoyl-CoA) (r_2284), EC 2.3.1.16
   CoA + 3-oxohexanoyl-CoA => acetyl-CoA + butanoyl-CoA  (peroxisome)
   Genes: A0A0L8RH01_SACEU

400. acetyl-CoA C-acyltransferase (hexanoyl-CoA) (r_2285), EC 2.3.1.16
   CoA + 3-oxooctanoyl-CoA => acetyl-CoA + hexanoyl-CoA  (peroxisome)
   Genes: A0A0L8RH01_SACEU

401. acetyl-CoA C-acyltransferase (stearoyl-CoA) (r_2286), EC 2.3.1.16
   CoA + 3-oxoicosanoyl-CoA => acetyl-CoA + stearoyl-CoA  (peroxisome)
   Genes: A0A0L8RH01_SACEU

402. acetyl-CoA C-acyltransferase (icosanoyl-CoA) (r_2287), EC 2.3.1.16
   CoA + 3-oxodocosanoyl-CoA => acetyl-CoA + icosanoyl-CoA  (peroxisome)
   Genes: A0A0L8RH01_SACEU

403. acetyl-CoA C-acyltransferase (docosanoyl-CoA) (r_2288), EC 2.3.1.16
   CoA + 3-oxotetracosanoyl-CoA => acetyl-CoA + docosanoyl-CoA  (peroxisome)
   Genes: A0A0L8RH01_SACEU

404. acetyl-CoA C-acyltransferase (cis-tetradec-7-enoyl-CoA) (r_2289), EC 2.3.1.16
   CoA + 3-oxo-cis-hexadec-9-enoyl-CoA => acetyl-CoA + cis-tetradec-7-enoyl-CoA  (peroxisome)
   Genes: A0A0L8RH01_SACEU

405. acetyl-CoA C-acyltransferase (cis-dodec-5-enoyl-CoA) (r_2290), EC 2.3.1.16
   CoA + 3-oxo-cis-tetradec-7-enoyl-CoA => acetyl-CoA + cis-dodec-5-enoyl-CoA  (peroxisome)
   Genes: A0A0L8RH01_SACEU

406. acetyl-CoA C-acyltransferase (cis-dec-3-enoyl-CoA) (r_2291), EC 2.3.1.16
   CoA + 3-oxo-cis-dodec-5-enoyl-CoA => acetyl-CoA + cis-dec-3-enoyl-CoA  (peroxisome)
   Genes: A0A0L8RH01_SACEU

407. acetyl-CoA C-acyltransferase (cis-hexadec-7-enoyl-CoA) (r_2292), EC 2.3.1.16
   CoA + 3-oxo-cis-octadec-9-enoyl-CoA => acetyl-CoA + cis-hexadec-7-enoyl-CoA  (peroxisome)
   Genes: A0A0L8RH01_SACEU

408. acetyl-CoA C-acyltransferase (cis-tetradec-5-enoyl-CoA) (r_2293), EC 2.3.1.16
   CoA + 3-oxo-cis-hexadec-7-enoyl-CoA => acetyl-CoA + cis-tetradec-5-enoyl-CoA  (peroxisome)
   Genes: A0A0L8RH01_SACEU

409. acetyl-CoA C-acyltransferase (cis-dodec-3-enoyl-CoA) (r_2294), EC 2.3.1.16
   CoA + 3-oxo-cis-tetradec-5-enoyl-CoA => acetyl-CoA + cis-dodec-3-enoyl-CoA  (peroxisome)
   Genes: A0A0L8RH01_SACEU

410. 2-deoxy-D-arabino-heptulosonate 7-phosphate synthetase (No1) (r_0020No1)
   D-erythrose 4-phosphate [mitochondrion] + H2O [mitochondrion] + phosphoenolpyruvate [mitochondrion] + 2.3742e-05 prot_A0A0L8RNZ6 [cytoplasm] => 7-phospho-2-dehydro-3-deoxy-D-arabino-heptonic acid [mitochondrion] + phosphate [mitochondrion]
   Genes: A0A0L8RNZ6_SACEU

411. 2-oxo-4-methyl-3-carboxypentanoate decarboxylation (arm) (arm_r_0029)
   (2S)-2-isopropyl-3-oxosuccinate + H+ => pmet_r_0029  (cytoplasm)
   Genes: A0A0L8RIJ8_SACEU or A0A0L8RHA7_SACEU

412. 2-oxo-4-methyl-3-carboxypentanoate decarboxylation (No1) (r_0029No1)
   2.2474e-07 prot_A0A0L8RIJ8 + pmet_r_0029 => 4-methyl-2-oxopentanoate + CO2  (cytoplasm)
   Genes: A0A0L8RIJ8_SACEU

413. 2-oxo-4-methyl-3-carboxypentanoate decarboxylation (No2) (r_0029No2)
   2.2474e-07 prot_A0A0L8RHA7 + pmet_r_0029 => 4-methyl-2-oxopentanoate + CO2  (cytoplasm)
   Genes: A0A0L8RHA7_SACEU

414. 2-oxo-4-methyl-3-carboxypentanoate decarboxylation (arm) (arm_r_0030)
   (2S)-2-isopropyl-3-oxosuccinate + H+ => pmet_r_0030  (mitochondrion)
   Genes: A0A0L8RIJ8_SACEU or A0A0L8RHA7_SACEU

415. 2-oxo-4-methyl-3-carboxypentanoate decarboxylation (No1) (r_0030No1)
   2.2474e-07 prot_A0A0L8RIJ8 [cytoplasm] + pmet_r_0030 [mitochondrion] => 4-methyl-2-oxopentanoate [mitochondrion] + CO2 [mitochondrion]
   Genes: A0A0L8RIJ8_SACEU

416. 2-oxo-4-methyl-3-carboxypentanoate decarboxylation (No2) (r_0030No2)
   2.2474e-07 prot_A0A0L8RHA7 [cytoplasm] + pmet_r_0030 [mitochondrion] => 4-methyl-2-oxopentanoate [mitochondrion] + CO2 [mitochondrion]
   Genes: A0A0L8RHA7_SACEU

417. acetolactate synthase (arm) (arm_r_0097)
   H+ + 2 pyruvate => pmet_r_0097  (mitochondrion)
   Genes: (A0A0L8RMZ9_SACEU and A0A0L8RDY9_SACEU) or A0A0L8RDY9_SACEU

418. acetolactate synthase (No1) (r_0097No1)
   3.4507e-05 prot_A0A0L8RDY9 [cytoplasm] + 3.4507e-05 prot_A0A0L8RMZ9 [cytoplasm] + pmet_r_0097 [mitochondrion] => 2-acetyllactic acid [mitochondrion] + CO2 [mitochondrion]
   Genes: A0A0L8RMZ9_SACEU and A0A0L8RDY9_SACEU

419. acetohydroxy acid isomeroreductase (No1) (r_0096No1)
   2-acetyllactic acid [mitochondrion] + H+ [mitochondrion] + NADPH [mitochondrion] + 0.00039683 prot_A0A0L8RF71 [cytoplasm] => (R)-2,3-dihydroxy-3-methylbutanoate [mitochondrion] + NADP(+) [mitochondrion]
   Genes: A0A0L8RF71_SACEU

420. dihydroxy-acid dehydratase (2,3-dihydroxy-3-methylbutanoate) (r_0352), EC 4.2.1.9
   (R)-2,3-dihydroxy-3-methylbutanoate => 3-methyl-2-oxobutanoate + H2O  (mitochondrion)
   Genes: A0A0L8RGQ5_SACEU

421. acetolactate synthase (No2) (r_0097No2)
   3.4507e-05 prot_A0A0L8RDY9 [cytoplasm] + pmet_r_0097 [mitochondrion] => 2-acetyllactic acid [mitochondrion] + CO2 [mitochondrion]
   Genes: A0A0L8RDY9_SACEU

422. acetyl-CoA synthetase nuclear (arm) (arm_r_0114)
   acetate + ATP + CoA => pmet_r_0114  (nucleus)
   Genes: A0A0L8RQA0_SACEU or A0A0L8RF76_SACEU

423. acetyl-CoA synthetase nuclear (No1) (r_0114No1)
   4.1708e-06 prot_A0A0L8RQA0 [cytoplasm] + pmet_r_0114 [nucleus] => acetyl-CoA [nucleus] + AMP [nucleus] + diphosphate [nucleus]
   Genes: A0A0L8RQA0_SACEU

424. homocitrate synthase (r_0543), EC 2.3.3.14
   2-oxoglutarate + acetyl-CoA + H2O => CoA + H+ + homocitrate  (nucleus)
   Genes: A0A0L8RL97_SACEU or A0A0L8RM32_SACEU

425. acetyl-CoA synthetase nuclear (No2) (r_0114No2)
   4.1708e-06 prot_A0A0L8RF76 [cytoplasm] + pmet_r_0114 [nucleus] => acetyl-CoA [nucleus] + AMP [nucleus] + diphosphate [nucleus]
   Genes: A0A0L8RF76_SACEU

426. adenylate kinase (arm) (arm_r_0148)
   AMP + ATP => pmet_r_0148  (cytoplasm)
   Genes: A0A0L8RLA9_SACEU or A0A0L8RNL6_SACEU

427. adenylate kinase (No1) (r_0148No1)
   pmet_r_0148 + 5.5556e-06 prot_A0A0L8RLA9 => 2 ADP  (cytoplasm)
   Genes: A0A0L8RLA9_SACEU

428. adenylate kinase (No2) (r_0148No2)
   pmet_r_0148 + 5.5556e-06 prot_A0A0L8RNL6 => 2 ADP  (cytoplasm)
   Genes: A0A0L8RNL6_SACEU

429. aldehyde dehydrogenase (2-phenylethanol, NAD) (arm) (arm_r_0169)
   H+ + NADH + phenylacetaldehyde => pmet_r_0169  (cytoplasm)
   Genes: A0A0L8RHR5_SACEU or A0A0L8RL32_SACEU or A0A0L8RHR5_SACEU or A0A0L8RMS4_SACEU or A0A0L8RDA2_SACEU

430. aldehyde dehydrogenase (2-phenylethanol, NAD) (No1) (r_0169No1)
   8.0515e-06 prot_A0A0L8RHR5 + pmet_r_0169 => 2-phenylethanol + NAD  (cytoplasm)
   Genes: A0A0L8RHR5_SACEU

431. aldehyde dehydrogenase (2-phenylethanol, NAD) (No2) (r_0169No2)
   8.0515e-06 prot_A0A0L8RL32 + pmet_r_0169 => 2-phenylethanol + NAD  (cytoplasm)
   Genes: A0A0L8RL32_SACEU

432. aldehyde dehydrogenase (2-phenylethanol, NAD) (No3) (r_0169No3)
   8.0515e-06 prot_A0A0L8RMS4 + pmet_r_0169 => 2-phenylethanol + NAD  (cytoplasm)
   Genes: A0A0L8RHR5_SACEU

433. aldehyde dehydrogenase (2-phenylethanol, NAD) (No4) (r_0169No4)
   8.0515e-06 prot_A0A0L8RDA2 + pmet_r_0169 => 2-phenylethanol + NAD  (cytoplasm)
   Genes: A0A0L8RMS4_SACEU

434. catalase (No1) (r_0255No1)
   2 hydrogen peroxide + 2.2222e-09 prot_A0A0L8RK92 => 2 H2O + oxygen  (cytoplasm)
   Genes: A0A0L8RK92_SACEU

435. catalase (No1) (r_0256No1)
   2 hydrogen peroxide [peroxisome] + 2.2222e-09 prot_A0A0L8RPJ1 [cytoplasm] => 2 H2O [peroxisome] + oxygen [peroxisome]
   Genes: A0A0L8RPJ1_SACEU

436. formaldehyde dehydrogenase (No1) (r_0443No1)
   formaldehyde + glutathione + NAD + 3.1458e-06 prot_A0A0L8RL32 => H+ + NADH + S-formylglutathione  (cytoplasm)
   Genes: A0A0L8RL32_SACEU

437. hexokinase (D-fructose:ATP) (arm) (arm_r_0533)
   ATP + D-fructose => pmet_r_0533  (cytoplasm)
   Genes: A0A0L8RIF7_SACEU or A0A0L8RF89_SACEU or A0A0L8RL34_SACEU

438. hexokinase (D-fructose:ATP) (No1) (r_0533No1)
   pmet_r_0533 + 4.9781e-06 prot_A0A0L8RIF7 => ADP + D-fructose 6-phosphate + H+  (cytoplasm)
   Genes: A0A0L8RIF7_SACEU

439. hexokinase (D-fructose:ATP) (No2) (r_0533No2)
   pmet_r_0533 + 4.9781e-06 prot_A0A0L8RF89 => ADP + D-fructose 6-phosphate + H+  (cytoplasm)
   Genes: A0A0L8RF89_SACEU

440. hexokinase (D-fructose:ATP) (No3) (r_0533No3)
   pmet_r_0533 + 4.9781e-06 prot_A0A0L8RL34 => ADP + D-fructose 6-phosphate + H+  (cytoplasm)
   Genes: A0A0L8RL34_SACEU

441. hexokinase (D-glucose:ATP) (arm) (arm_r_0534)
   ATP + D-glucose => pmet_r_0534  (cytoplasm)
   Genes: A0A0L8RIF7_SACEU or A0A0L8RMG9_SACEU or A0A0L8RPT1_SACEU or A0A0L8RF89_SACEU or A0A0L8RL34_SACEU

442. hexokinase (D-glucose:ATP) (No1) (r_0534No1)
   4.9781e-06 prot_A0A0L8RIF7 + pmet_r_0534 => ADP + D-glucose 6-phosphate + H+  (cytoplasm)
   Genes: A0A0L8RIF7_SACEU

443. hexokinase (D-glucose:ATP) (No2) (r_0534No2)
   pmet_r_0534 + 4.9781e-06 prot_A0A0L8RMG9 => ADP + D-glucose 6-phosphate + H+  (cytoplasm)
   Genes: A0A0L8RMG9_SACEU

444. hexokinase (D-glucose:ATP) (No3) (r_0534No3)
   pmet_r_0534 + 4.9781e-06 prot_A0A0L8RPT1 => ADP + D-glucose 6-phosphate + H+  (cytoplasm)
   Genes: A0A0L8RPT1_SACEU

445. hexokinase (D-glucose:ATP) (No4) (r_0534No4)
   4.9781e-06 prot_A0A0L8RF89 + pmet_r_0534 => ADP + D-glucose 6-phosphate + H+  (cytoplasm)
   Genes: A0A0L8RF89_SACEU

446. hexokinase (D-glucose:ATP) (No5) (r_0534No5)
   4.9781e-06 prot_A0A0L8RL34 + pmet_r_0534 => ADP + D-glucose 6-phosphate + H+  (cytoplasm)
   Genes: A0A0L8RL34_SACEU

447. hexokinase (D-mannose:ATP) (arm) (arm_r_0535)
   ATP + D-mannose => pmet_r_0535  (cytoplasm)
   Genes: A0A0L8RIF7_SACEU or A0A0L8RF89_SACEU or A0A0L8RL34_SACEU

448. hexokinase (D-mannose:ATP) (No1) (r_0535No1)
   4.9781e-06 prot_A0A0L8RIF7 + pmet_r_0535 => ADP + D-mannose 6-phosphate + H+  (cytoplasm)
   Genes: A0A0L8RIF7_SACEU

449. hexokinase (D-mannose:ATP) (No2) (r_0535No2)
   4.9781e-06 prot_A0A0L8RF89 + pmet_r_0535 => ADP + D-mannose 6-phosphate + H+  (cytoplasm)
   Genes: A0A0L8RF89_SACEU

450. hexokinase (D-mannose:ATP) (No3) (r_0535No3)
   4.9781e-06 prot_A0A0L8RL34 + pmet_r_0535 => ADP + D-mannose 6-phosphate + H+  (cytoplasm)
   Genes: A0A0L8RL34_SACEU

451. isocitrate dehydrogenase (NADP+), peroxisomal (arm) (arm_r_0661)
   isocitrate + NADP(+) => pmet_r_0661  (peroxisome)
   Genes: A0A0L8RER2_SACEU or A0A0L8RD82_SACEU or A0A0L8RMC1_SACEU

452. isocitrate dehydrogenase (NADP+), peroxisomal (No1) (r_0661No1)
   4.7646e-06 prot_A0A0L8RER2 [cytoplasm] + pmet_r_0661 [peroxisome] => 2-oxoglutarate [peroxisome] + CO2 [peroxisome] + NADPH [peroxisome]
   Genes: A0A0L8RER2_SACEU

453. aspartate transaminase (No1) (r_0218No1)
   2-oxoglutarate [peroxisome] + L-aspartate [peroxisome] + 8.6266e-07 prot_A0A0L8REV9 [cytoplasm] => L-glutamate [peroxisome] + oxaloacetate [peroxisome]
   Genes: A0A0L8REV9_SACEU

454. tyrosine transaminase (No1) (r_1065No1)
   3-(4-hydroxyphenyl)pyruvate [peroxisome] + L-glutamate [peroxisome] + 1.9841e-05 prot_A0A0L8REV9 [cytoplasm] => 2-oxoglutarate [peroxisome] + L-tyrosine [peroxisome]
   Genes: A0A0L8REV9_SACEU

455. L-erythro-4-hydroxyglutamate:2-oxoglutarate aminotransferase (No1) (r_0683No1)
   2-oxoglutarate [peroxisome] + erythro-4-hydroxy-L-glutamic acid [peroxisome] + 8.6266e-07 prot_A0A0L8REV9 [cytoplasm] => 4-hydroxy-2-oxoglutarate [peroxisome] + L-glutamate [peroxisome]
   Genes: A0A0L8REV9_SACEU

456. aspartate transaminase (reversible) (No1) (r_0218_REVNo1)
   L-glutamate [peroxisome] + oxaloacetate [peroxisome] + 4.8393e-07 prot_A0A0L8REV9 [cytoplasm] => 2-oxoglutarate [peroxisome] + L-aspartate [peroxisome]
   Genes: A0A0L8REV9_SACEU

457. malate dehydrogenase, peroxisomal (reversible) (No1) (r_0715_REVNo1)
   H+ [peroxisome] + NADH [peroxisome] + oxaloacetate [peroxisome] + 6.101e-08 prot_A0A0L8RMA9 [cytoplasm] => (S)-malate [peroxisome] + NAD [peroxisome]
   Genes: A0A0L8RMA9_SACEU

458. malate dehydrogenase, peroxisomal (No1) (r_0715No1)
   (S)-malate [peroxisome] + NAD [peroxisome] + 1.5432e-05 prot_A0A0L8RMA9 [cytoplasm] => H+ [peroxisome] + NADH [peroxisome] + oxaloacetate [peroxisome]
   Genes: A0A0L8RMA9_SACEU

459. isocitrate dehydrogenase (NADP+), peroxisomal (No2) (r_0661No2)
   4.7646e-06 prot_A0A0L8RD82 [cytoplasm] + pmet_r_0661 [peroxisome] => 2-oxoglutarate [peroxisome] + CO2 [peroxisome] + NADPH [peroxisome]
   Genes: A0A0L8RD82_SACEU

460. isocitrate dehydrogenase (NADP+), peroxisomal (No3) (r_0661No3)
   4.7646e-06 prot_A0A0L8RMC1 [cytoplasm] + pmet_r_0661 [peroxisome] => 2-oxoglutarate [peroxisome] + CO2 [peroxisome] + NADPH [peroxisome]
   Genes: A0A0L8RMC1_SACEU

461. nucleoside diphosphate kinase (No1) (r_0796No1)
   ATP + dADP + 1.3323e-07 prot_A0A0L8RFN4 => ADP + dATP  (cytoplasm)
   Genes: A0A0L8RFN4_SACEU

462. nucleoside diphosphate kinase (No1) (r_0797No1)
   ATP + dCDP + 1.3323e-07 prot_A0A0L8RFN4 => ADP + dCTP  (cytoplasm)
   Genes: A0A0L8RFN4_SACEU

463. nucleoside diphosphate kinase (No1) (r_0798No1)
   ATP + dGDP + 1.3323e-07 prot_A0A0L8RFN4 => ADP + dGTP  (cytoplasm)
   Genes: A0A0L8RFN4_SACEU

464. nucleoside diphosphate kinase (No1) (r_0799No1)
   ATP + dTDP + 2.0886e-05 prot_A0A0L8RFN4 => ADP + dTTP  (cytoplasm)
   Genes: A0A0L8RFN4_SACEU

465. nucleoside diphosphate kinase (No1) (r_0800No1)
   ATP + GDP + 1.3323e-07 prot_A0A0L8RFN4 => ADP + GTP  (cytoplasm)
   Genes: A0A0L8RFN4_SACEU

466. nucleoside diphosphate kinase (No1) (r_0801No1)
   ATP + IDP + 1.3323e-07 prot_A0A0L8RFN4 => ADP + ITP  (cytoplasm)
   Genes: A0A0L8RFN4_SACEU

467. nucleoside-diphosphate kinase (ATP:UDP) (No1) (r_0811No1)
   ATP + UDP + 1.3323e-07 prot_A0A0L8RFN4 => ADP + UTP  (cytoplasm)
   Genes: A0A0L8RFN4_SACEU

468. proline oxidase (NAD) (No1) (r_0940No1)
   FAD [mitochondrion] + L-proline [mitochondrion] + 0.00015319 prot_A0A0L8REI8 [cytoplasm] => 1-pyrroline-5-carboxylate [mitochondrion] + FADH2 [mitochondrion]
   Genes: A0A0L8REI8_SACEU

469. pyruvate dehydrogenase (No1) (r_0961No1)
   CoA [mitochondrion] + NAD [mitochondrion] + pyruvate [mitochondrion] + 3.9739e-06 prot_A0A0L8RKX5 [cytoplasm] + 3.9739e-06 prot_A0A0L8RD00 [cytoplasm] + 3.9739e-06 prot_A0A0L8RMJ2 [cytoplasm] + 3.9739e-06 prot_A0A0L8RNA7 [cytoplasm] => acetyl-CoA [mitochondrion] + CO2 [mitochondrion] + NADH [mitochondrion]
   Genes: A0A0L8RMJ2_SACEU and A0A0L8RNA7_SACEU and A0A0L8RKX5_SACEU and A0A0L8RD00_SACEU

470. sulfate adenylyltransferase (No1) (r_1025No1)
   ATP + H+ + sulphate + 0.00018643 prot_A0A0L8RGN5 => 5'-adenylyl sulfate + diphosphate  (cytoplasm)
   Genes: A0A0L8RGN5_SACEU

471. tetrahydrofolate aminomethyltransferase (No1) (r_1030No1)
   5,10-methenyl-THF [mitochondrion] + H2O [mitochondrion] + 3.0899e-07 prot_A0A0L8RDK2 [cytoplasm] + 3.0899e-07 prot_A0A0L8RKX5 [cytoplasm] + 3.0899e-07 prot_A0A0L8RNY4 [cytoplasm] + 3.0899e-07 prot_A0A0L8RPE1 [cytoplasm] => 5-formyltetrahydrofolic acid [mitochondrion] + H+ [mitochondrion]
   Genes: A0A0L8RPE1_SACEU and A0A0L8RNY4_SACEU and A0A0L8RKX5_SACEU and A0A0L8RDK2_SACEU

472. CAAX farnesyltransferase (r_0249), EC 2.5.1.58
   4-hydroxybenzoate + nonaprenyl diphosphate => diphosphate + 2 H+ + nonaprenyl 4-hydroxybenzoate  (cytoplasm)
   Genes: A0A0L8RLG5_SACEU and A0A0L8RFS2_SACEU

473. CAAX farnesyltransferase (reversible) (r_0249_REV), EC 2.5.1.58
   diphosphate + 2 H+ + nonaprenyl 4-hydroxybenzoate => 4-hydroxybenzoate + nonaprenyl diphosphate  (cytoplasm)
   Genes: A0A0L8RLG5_SACEU and A0A0L8RFS2_SACEU

474. malonyl-CoA-ACP transacylase (r_0721), EC 2.3.1.39
   malonyl-CoA + ACP1 => carboxyacetyl-ACP + CoA  (mitochondrion)
   Genes: A0A0L8RFD4_SACEU and A0A0L8RBA3_SACEU

475. malonyl-CoA-ACP transacylase (reversible) (r_0721_REV), EC 2.3.1.39
   carboxyacetyl-ACP + CoA => malonyl-CoA + ACP1  (mitochondrion)
   Genes: A0A0L8RFD4_SACEU and A0A0L8RBA3_SACEU

476. citrate to cis-aconitate(3-), cytoplasmic (arm) (arm_r_0303)
   citrate => pmet_r_0303  (cytoplasm)
   Genes: A0A0L8REX6_SACEU or A0A0L8RGC2_SACEU

477. citrate to cis-aconitate(3-), cytoplasmic (No1) (r_0303No1)
   1.382e-10 prot_A0A0L8REX6 + pmet_r_0303 => cis-aconitate + H2O  (cytoplasm)
   Genes: A0A0L8REX6_SACEU

478. cis-aconitate(3-) to isocitrate (arm) (arm_r_2305)
   cis-aconitate + H2O => pmet_r_2305  (cytoplasm)
   Genes: A0A0L8REX6_SACEU or A0A0L8RGC2_SACEU

479. cis-aconitate(3-) to isocitrate (No1) (r_2305No1)
   1.382e-10 prot_A0A0L8REX6 + pmet_r_2305 => isocitrate  (cytoplasm)
   Genes: A0A0L8REX6_SACEU

480. cis-aconitate(3-) to isocitrate (reversible) (arm) (arm_r_2305_REV)
   isocitrate => pmet_r_2305_REV  (cytoplasm)
   Genes: A0A0L8REX6_SACEU or A0A0L8RGC2_SACEU

481. cis-aconitate(3-) to isocitrate (reversible) (No1) (r_2305_REVNo1)
   1.382e-10 prot_A0A0L8REX6 + pmet_r_2305_REV => cis-aconitate + H2O  (cytoplasm)
   Genes: A0A0L8REX6_SACEU

482. citrate to cis-aconitate(3-), cytoplasmic (reversible) (arm) (arm_r_0303_REV)
   cis-aconitate + H2O => pmet_r_0303_REV  (cytoplasm)
   Genes: A0A0L8REX6_SACEU or A0A0L8RGC2_SACEU

483. citrate to cis-aconitate(3-), cytoplasmic (reversible) (No1) (r_0303_REVNo1)
   1.382e-10 prot_A0A0L8REX6 + pmet_r_0303_REV => citrate  (cytoplasm)
   Genes: A0A0L8REX6_SACEU

484. citrate to cis-aconitate(3-), cytoplasmic (reversible) (No2) (r_0303_REVNo2)
   1.382e-10 prot_A0A0L8RGC2 + pmet_r_0303_REV => citrate  (cytoplasm)
   Genes: A0A0L8RGC2_SACEU

485. cis-aconitate(3-) to isocitrate (reversible) (No2) (r_2305_REVNo2)
   1.382e-10 prot_A0A0L8RGC2 + pmet_r_2305_REV => cis-aconitate + H2O  (cytoplasm)
   Genes: A0A0L8RGC2_SACEU

486. cis-aconitate(3-) to isocitrate (No2) (r_2305No2)
   1.382e-10 prot_A0A0L8RGC2 + pmet_r_2305 => isocitrate  (cytoplasm)
   Genes: A0A0L8RGC2_SACEU

487. citrate to cis-aconitate(3-), cytoplasmic (No2) (r_0303No2)
   1.382e-10 prot_A0A0L8RGC2 + pmet_r_0303 => cis-aconitate + H2O  (cytoplasm)
   Genes: A0A0L8RGC2_SACEU

488. itaconate-CoA ligase (ADP-forming) (No1) (r_0668No1)
   ATP [mitochondrion] + CoA [mitochondrion] + itaconate [mitochondrion] + 4.7241e-06 prot_A0A0L8RB35 [cytoplasm] + 4.7241e-06 prot_A0A0L8RJX1 [cytoplasm] => ADP [mitochondrion] + itaconyl-CoA [mitochondrion] + phosphate [mitochondrion]
   Genes: A0A0L8RJX1_SACEU and A0A0L8RB35_SACEU

489. itaconate-CoA ligase (ADP-forming) (reversible) (No1) (r_0668_REVNo1)
   ADP [mitochondrion] + itaconyl-CoA [mitochondrion] + phosphate [mitochondrion] + 1.2626e-05 prot_A0A0L8RB35 [cytoplasm] + 1.2626e-05 prot_A0A0L8RJX1 [cytoplasm] => ATP [mitochondrion] + CoA [mitochondrion] + itaconate [mitochondrion]
   Genes: A0A0L8RJX1_SACEU and A0A0L8RB35_SACEU

490. nucleoside diphosphate kinase (No1) (r_0802No1)
   ATP + dIDP + 1.3323e-07 prot_A0A0L8RFN4 => ADP + dITP  (cytoplasm)
   Genes: A0A0L8RFN4_SACEU

491. nucleoside diphosphate kinase (reversible) (No1) (r_0802_REVNo1)
   ADP + dITP + 2.0886e-05 prot_A0A0L8RFN4 => ATP + dIDP  (cytoplasm)
   Genes: A0A0L8RFN4_SACEU

492. nucleoside diphosphate kinase (No1) (r_0803No1)
   ATP + dUDP + 1.3323e-07 prot_A0A0L8RFN4 => ADP + dUTP  (cytoplasm)
   Genes: A0A0L8RFN4_SACEU

493. nucleoside diphosphate kinase (reversible) (No1) (r_0803_REVNo1)
   ADP + dUTP + 2.0886e-05 prot_A0A0L8RFN4 => ATP + dUDP  (cytoplasm)
   Genes: A0A0L8RFN4_SACEU